KBase model GCF_000695835.1: Synthesis and degradation of ketone bodies
Organism: Mycoplasmopsis californica
3 reactions.
The model file names no subsystems; reactions are grouped by the subsystem or pathway that their identifiers have in BiGG, VMH, KEGG or MetaCyc, so a group may be only a fragment of its pathway.

reaction | equation | compartment | EC | gene rule | PMID
rxn00290_c0: succinyl-CoA:acetoacetate CoA-transferase | Succinate + Acetoacetyl-CoA → Succinyl-CoA + Acetoacetate | cytosol | 2.8.3.5 | - | -
rxn00991_c0: (S)-3-hydroxy-3-methylglutaryl-CoA acetoacetate-lyase (acetyl-CoA-forming) | Acetyl-CoA + Acetoacetate → HMG-CoA | cytosol | 4.1.3.4 | - | -
rxn01454_c0: acetyl-CoA:acetoacetyl-CoA C-acetyltransferase (thioester-hydrolysing, carboxymethyl-forming) | H2O + Acetyl-CoA + Acetoacetyl-CoA → CoA + H+ + HMG-CoA | cytosol | 2.3.3.10, 4.1.3.5 | - | -